Organism: Beta vulgaris subsp. vulgaris
Source: MapMan bin assignment (MapMan store resource 534)

Genes assigned to this bin (3):
- bv7_164500_ktip
- bv8_186740_eezq
- bv8_186750_ihyw

MapMan bin: Protein modification > glycosylation > N-linked glycosylation > dolichol-phosphate-linked oligosaccharide precursor assembly > ALG13-ALG14 UDP-N-acetylglucosamine transferase heterodimer > membrane-anchor component ALG14
Identifier: 18.1.1.4.2.2
Parent bin: Protein modification > glycosylation > N-linked glycosylation > dolichol-phosphate-linked oligosaccharide precursor assembly > ALG13-ALG14 UDP-N-acetylglucosamine transferase heterodimer
